# Arginine and proline metabolism - Acidovorax facilis
KEGG pathway afac00330
Organism: Acidovorax facilis (Prokaryotes > Bacteria > Betaproteobacteria > Acidovorax)
Derived from the reference map by orthology, which does not show that the pathway is active here.
Only part of this genome's gene assignments is listed here.
Class: Metabolism > Amino acid metabolism

## Proline degradation, proline => glutamate (module M00970, complete in this genome)
(1) L-Proline => (S)-1-Pyrroline-5-carboxylate. L-Proline + Quinone <=> (S)-1-Pyrroline-5-carboxylate + Hydroquinone (R01253, EC 1.5.5.2). Catalysed by RHH-type transcriptional regulator, proline utilization regulon repressor / proline dehydrogenase / delta 1-pyrroline-5-carboxylate dehydrogenase: putA (ACN9MJ_16180).
(2) (S)-1-Pyrroline-5-carboxylate <=> L-Glutamate 5-semialdehyde. L-Glutamate 5-semialdehyde <=> (S)-1-Pyrroline-5-carboxylate + H2O (R03314). Non-enzymatic.
(3) L-Glutamate 5-semialdehyde => L-Glutamate. L-Glutamate 5-semialdehyde + NADP+ + H2O <=> L-Glutamate + NADPH + H+ (R13148, EC 1.2.1.88). Catalysed by RHH-type transcriptional regulator, proline utilization regulon repressor / proline dehydrogenase / delta 1-pyrroline-5-carboxylate dehydrogenase: putA.

## Proline biosynthesis, glutamate => proline (module M00015, partly present)
(1) L-Glutamate => L-Glutamyl 5-phosphate. ATP + L-Glutamate <=> ADP + L-Glutamyl 5-phosphate (R00239, EC 2.7.2.11). Catalysed by glutamate 5-kinase: proB (ACN9MJ_05515).
(2) L-Glutamyl 5-phosphate => L-Glutamate 5-semialdehyde. Reaction R03313.
(3) L-Glutamate 5-semialdehyde <=> (S)-1-Pyrroline-5-carboxylate. L-Glutamate 5-semialdehyde <=> (S)-1-Pyrroline-5-carboxylate + H2O (R03314). Non-enzymatic.
(4) (S)-1-Pyrroline-5-carboxylate <=> L-Proline. L-Proline + NADP+ <=> (S)-1-Pyrroline-5-carboxylate + NADPH + H+ (R01251, EC 1.5.1.2). Catalysed by pyrroline-5-carboxylate reductase: proC (ACN9MJ_22885).

## Further reactions
  (S)-1-Pyrroline-5-carboxylate <=> L-Proline. L-Proline + NAD+ <=> (S)-1-Pyrroline-5-carboxylate + NADH + H+ (R01248, EC 1.5.1.2). Catalysed by pyrroline-5-carboxylate reductase: proC.
  L-Arginine => L-Ornithine. L-Arginine + H2O <=> L-Ornithine + Urea (R00551, EC 3.5.3.1). Catalysed by arginase: rocF (ACN9MJ_23430).
  L-Glutamate 5-semialdehyde => L-Glutamate. L-Glutamate 5-semialdehyde + NAD+ + H2O <=> L-Glutamate + NADH + H+ (R00245, EC 1.2.1.88). Catalysed by RHH-type transcriptional regulator, proline utilization regulon repressor / proline dehydrogenase / delta 1-pyrroline-5-carboxylate dehydrogenase: putA.
  (S)-1-Pyrroline-5-carboxylate => L-Glutamate. (S)-1-Pyrroline-5-carboxylate + NAD+ + 2 H2O <=> L-Glutamate + NADH + H+ (R00707, EC 1.2.1.88). Catalysed by RHH-type transcriptional regulator, proline utilization regulon repressor / proline dehydrogenase / delta 1-pyrroline-5-carboxylate dehydrogenase: putA.
  L-1-Pyrroline-3-hydroxy-5-carboxylate => Hydroxyproline. Hydroxyproline + NAD+ <=> L-1-Pyrroline-3-hydroxy-5-carboxylate + NADH + H+ (R03291, EC 1.5.1.2). Catalysed by pyrroline-5-carboxylate reductase: proC.
  L-1-Pyrroline-3-hydroxy-5-carboxylate => Hydroxyproline. Hydroxyproline + NADP+ <=> L-1-Pyrroline-3-hydroxy-5-carboxylate + NADPH + H+ (R03293, EC 1.5.1.2). Catalysed by pyrroline-5-carboxylate reductase: proC.
  L-4-Hydroxyglutamate semialdehyde => L-erythro-4-Hydroxyglutamate. L-erythro-4-Hydroxyglutamate + NADH + H+ <=> L-4-Hydroxyglutamate semialdehyde + NAD+ + H2O (R05051, EC 1.2.1.88). Catalysed by RHH-type transcriptional regulator, proline utilization regulon repressor / proline dehydrogenase / delta 1-pyrroline-5-carboxylate dehydrogenase: putA.
  L-erythro-4-Hydroxyglutamate => (4R)-4-Hydroxy-2-oxoglutarate. L-erythro-4-Hydroxyglutamate + 2-Oxoglutarate <=> (4R)-4-Hydroxy-2-oxoglutarate + L-Glutamate (R05052, EC 2.6.1.1). Catalysed by aspartate aminotransferase: ACN9MJ_18755.
  L-1-Pyrroline-3-hydroxy-5-carboxylate => L-erythro-4-Hydroxyglutamate. L-1-Pyrroline-3-hydroxy-5-carboxylate + NAD+ + 2 H2O <=> L-erythro-4-Hydroxyglutamate + NADH + H+ (R04444, EC 1.2.1.88). Catalysed by RHH-type transcriptional regulator, proline utilization regulon repressor / proline dehydrogenase / delta 1-pyrroline-5-carboxylate dehydrogenase: putA.
  L-1-Pyrroline-3-hydroxy-5-carboxylate => L-erythro-4-Hydroxyglutamate. L-1-Pyrroline-3-hydroxy-5-carboxylate + NADP+ + 2 H2O <=> L-erythro-4-Hydroxyglutamate + NADPH + H+ (R04445, EC 1.2.1.88). Catalysed by RHH-type transcriptional regulator, proline utilization regulon repressor / proline dehydrogenase / delta 1-pyrroline-5-carboxylate dehydrogenase: putA.

## Modules complete in this genome
  Proline degradation, proline => glutamate (M00970)
